# Glycolysis / Gluconeogenesis - Brevibacillus composti
KEGG pathway bcop00010
Organism: Brevibacillus composti (Prokaryotes > Bacteria > Bacilli > Brevibacillus)
Projected from a reference pathway through KEGG orthologs, so not all of it need apply to this organism.
Class: Metabolism > Carbohydrate metabolism

Glycolysis is the process of converting glucose into pyruvate and generating small amounts of ATP (energy) and NADH (reducing power). It is a central pathway that produces important precursor metabolites: six-carbon compounds of glucose-6P and fructose-6P and three-carbon compounds of glycerone-P, glyceraldehyde-3P, glycerate-3P, phosphoenolpyruvate, and pyruvate. Acetyl-CoA, another important precursor metabolite, is produced by oxidative decarboxylation of pyruvate. When the enzyme genes of this pathway are examined in completely sequenced genomes, the reaction steps of three-carbon compounds from glycerone-P to pyruvate form a conserved core module, which is found in almost all organisms and which sometimes contains operon structures in bacterial genomes. Gluconeogenesis is a synthesis pathway of glucose from noncarbohydrate precursors. It is essentially a reversal of glycolysis with minor variations of alternative paths.

[Glycolysis (Embden-Meyerhof pathway), glucose => pyruvate (module M00001, complete in this genome)]
(1) alpha-D-Glucose => alpha-D-Glucose 6-phosphate. ATP + alpha-D-Glucose <=> ADP + alpha-D-Glucose 6-phosphate (R01786, EC 2.7.1.2). Catalysed by glucokinase: JD108_03230.
(2) alpha-D-Glucose 6-phosphate <=> D-Fructose 6-phosphate (R13199, EC 5.3.1.9). Catalysed by glucose-6-phosphate isomerase: JD108_18775.
(3) D-Fructose 6-phosphate => D-Fructose 1,6-bisphosphate. ATP + D-Fructose 6-phosphate <=> ADP + D-Fructose 1,6-bisphosphate (R00756, EC 2.7.1.11). Catalysed by 6-phosphofructokinase 1: pfkA (JD108_16835).
(4) D-Fructose 1,6-bisphosphate <=> Glycerone phosphate + D-Glyceraldehyde 3-phosphate (R01068, EC 4.1.2.13). Catalysed by fructose-bisphosphate aldolase, class II: fba (JD108_20865).
(5) Glycerone phosphate <=> D-Glyceraldehyde 3-phosphate. D-Glyceraldehyde 3-phosphate <=> Glycerone phosphate (R01015, EC 5.3.1.1). Catalysed by triosephosphate isomerase (TIM): JD108_19580.
(6) D-Glyceraldehyde 3-phosphate <=> 3-Phospho-D-glyceroyl phosphate. D-Glyceraldehyde 3-phosphate + Orthophosphate + NAD+ <=> 3-Phospho-D-glyceroyl phosphate + NADH + H+ (R01061, EC 1.2.1.12, 1.2.1.59). Catalysed by glyceraldehyde 3-phosphate dehydrogenase (phosphorylating): gap (JD108_19590); glyceraldehyde-3-phosphate dehydrogenase (NAD(P)+) (phosphorylating): JD108_16710. Alternatively: D-Glyceraldehyde 3-phosphate + Orthophosphate + NADP+ <=> 3-Phospho-D-glyceroyl phosphate + NADPH + H+ (R01063, EC 1.2.1.59). Catalysed by glyceraldehyde-3-phosphate dehydrogenase (NAD(P)+) (phosphorylating): JD108_16710.
(7) 3-Phospho-D-glyceroyl phosphate <=> 3-Phospho-D-glycerate. ATP + 3-Phospho-D-glycerate <=> ADP + 3-Phospho-D-glyceroyl phosphate (R01512, EC 2.7.2.3). Catalysed by phosphoglycerate kinase: JD108_19585.
(8) 3-Phospho-D-glycerate <=> 2-Phospho-D-glycerate. 2-Phospho-D-glycerate <=> 3-Phospho-D-glycerate (R01518, EC 5.4.2.12). Catalysed by 2,3-bisphosphoglycerate-independent phosphoglycerate mutase: JD108_19575.
(9) 2-Phospho-D-glycerate <=> Phosphoenolpyruvate. 2-Phospho-D-glycerate <=> Phosphoenolpyruvate + H2O (R00658, EC 4.2.1.11). Catalysed by enolase 1/2/3: eno (JD108_19570).
(10) Phosphoenolpyruvate => Pyruvate. ATP + Pyruvate <=> ADP + Phosphoenolpyruvate (R00200, EC 2.7.1.40). Catalysed by pyruvate kinase: pyk (JD108_16830).

[Gluconeogenesis, oxaloacetate => fructose-6P (module M00003, complete in this genome)]
(1) Oxaloacetate => Phosphoenolpyruvate. ATP + Oxaloacetate <=> ADP + Phosphoenolpyruvate + CO2 (R00341, EC 4.1.1.49). Catalysed by phosphoenolpyruvate carboxykinase (ATP): pckA (JD108_04390).
(2) Phosphoenolpyruvate <=> 2-Phospho-D-glycerate. Reaction R00658 (eno), as in step 9 of module M00001.
(3) 2-Phospho-D-glycerate <=> 3-Phospho-D-glycerate. Reaction R01518 (JD108_19575), as in step 8 of module M00001.
(4) 3-Phospho-D-glycerate <=> 3-Phospho-D-glyceroyl phosphate. Reaction R01512 (JD108_19585), as in step 7 of module M00001.
(5) 3-Phospho-D-glyceroyl phosphate <=> D-Glyceraldehyde 3-phosphate. Reaction R01061 (gap, JD108_16710), as in step 6 of module M00001. Alternatively: Reaction R01063 (JD108_16710), as in step 6 of module M00001.
(6) D-Glyceraldehyde 3-phosphate <=> Glycerone phosphate. Reaction R01015 (JD108_19580), as in step 5 of module M00001.
(7) Glycerone phosphate + D-Glyceraldehyde 3-phosphate <=> D-Fructose 1,6-bisphosphate. Reaction R01068 (fba), as in step 4 of module M00001.
(8) D-Fructose 1,6-bisphosphate => D-Fructose 6-phosphate. D-Fructose 1,6-bisphosphate + H2O <=> D-Fructose 6-phosphate + Orthophosphate (R00762, EC 3.1.3.11). Catalysed by fructose-1,6-bisphosphatase II: glpX (JD108_20850), glpX (JD108_04965).

[Pyruvate oxidation, pyruvate => acetyl-CoA (module M00307, complete in this genome)]
(1) Pyruvate + Thiamin diphosphate => 2-(alpha-Hydroxyethyl)thiamine diphosphate. Pyruvate + Thiamin diphosphate <=> 2-(alpha-Hydroxyethyl)thiamine diphosphate + CO2 (R00014, EC 1.2.4.1). Catalysed by pyruvate dehydrogenase E1 component subunit alpha: pdhA (JD108_10545); pyruvate dehydrogenase E1 component subunit beta: JD108_10550.
(2) 2-(alpha-Hydroxyethyl)thiamine diphosphate + Enzyme N6-(lipoyl)lysine <=> [Dihydrolipoyllysine-residue acetyltransferase] S-acetyldihydrolipoyllysine + Thiamin diphosphate (R03270, EC 1.2.4.1). Catalysed by pyruvate dehydrogenase E1 component subunit alpha: pdhA; pyruvate dehydrogenase E1 component subunit beta: JD108_10550.
(3) [Dihydrolipoyllysine-residue acetyltransferase] S-acetyldihydrolipoyllysine <=> Acetyl-CoA + Enzyme N6-(dihydrolipoyl)lysine. Acetyl-CoA + Enzyme N6-(dihydrolipoyl)lysine <=> CoA + [Dihydrolipoyllysine-residue acetyltransferase] S-acetyldihydrolipoyllysine (R02569, EC 2.3.1.12). Catalysed by pyruvate dehydrogenase E2 component (dihydrolipoyllysine-residue acetyltransferase): JD108_10555.
  Alternative to steps 1-3: Pyruvate => Acetyl-CoA. Pyruvate + CoA + NAD+ <=> Acetyl-CoA + CO2 + NADH + H+ (R00209, EC 1.2.1.104). Catalysed by pyruvate dehydrogenase E1 component subunit alpha: pdhA; pyruvate dehydrogenase E1 component subunit beta: JD108_10550; dihydrolipoyl dehydrogenase: lpdA (JD108_13015), lpdA (JD108_10560); pyruvate dehydrogenase E2 component (dihydrolipoyllysine-residue acetyltransferase): JD108_10555. Alternatively: 2 Reduced ferredoxin + Acetyl-CoA + CO2 + 2 H+ <=> 2 Oxidized ferredoxin + Pyruvate + CoA (R01196, EC 1.2.7.11). Catalysed by 2-oxoglutarate/2-oxoacid ferredoxin oxidoreductase subunit alpha: JD108_10325; 2-oxoglutarate/2-oxoacid ferredoxin oxidoreductase subunit beta: JD108_10330.
(4) Enzyme N6-(dihydrolipoyl)lysine <=> Enzyme N6-(lipoyl)lysine. Enzyme N6-(dihydrolipoyl)lysine + NAD+ <=> Enzyme N6-(lipoyl)lysine + NADH + H+ (R07618, EC 1.8.1.4). Catalysed by dihydrolipoyl dehydrogenase: lpdA.

[Further reactions]
  beta-D-Glucose => beta-D-Glucose 6-phosphate. ATP + beta-D-Glucose <=> ADP + beta-D-Glucose 6-phosphate (R01600, EC 2.7.1.2). Catalysed by glucokinase: JD108_03230.
  alpha-D-Glucose 6-phosphate <=> beta-D-Glucose 6-phosphate (R02739, EC 5.3.1.9). Catalysed by glucose-6-phosphate isomerase: JD108_18775.
  alpha-D-Glucose 6-phosphate <=> beta-D-Fructose 6-phosphate (R02740, EC 5.3.1.9). Catalysed by glucose-6-phosphate isomerase: JD108_18775.
  Acetate => Acetyl-CoA. ATP + Acetate + CoA <=> AMP + Diphosphate + Acetyl-CoA (R00235, EC 6.2.1.1). Catalysed by acetyl-CoA synthetase: acsA (JD108_13920), JD108_11475.
  D-Glucose 1-phosphate <=> alpha-D-Glucose 6-phosphate (R00959, EC 5.4.2.2). Catalysed by phosphoglucomutase: JD108_11610.
  D-Glucose => alpha-D-Glucose 6-phosphate. Protein N(pi)-phospho-L-histidine + D-Glucose <=> Protein histidine + alpha-D-Glucose 6-phosphate (R02738, EC 2.7.1.199). Catalysed by sugar PTS system EIIA component: JD108_00215.
  Salicin => Salicin 6-phosphate. Protein N(pi)-phospho-L-histidine + Salicin <=> Protein histidine + Salicin 6-phosphate (R04394, EC 2.7.1.-). Catalysed by sugar PTS system EIIA component: JD108_00215.
  Arbutin => Arbutin 6-phosphate. Protein N(pi)-phospho-L-histidine + Arbutin <=> Protein histidine + Arbutin 6-phosphate (R05132, EC 2.7.1.-). Catalysed by sugar PTS system EIIA component: JD108_00215.

[Compounds on the reference map, across all species]
Pyruvate; Acetyl-CoA; D-Glucose; Acetate; Oxaloacetate; Thiamin diphosphate; Phosphoenolpyruvate; Acetaldehyde; D-Fructose 6-phosphate; D-Glucose 1-phosphate; Glycerone phosphate; D-Glyceraldehyde 3-phosphate; (S)-Lactate; 3-Phospho-D-glycerate; beta-D-Glucose; 3-Phospho-D-glyceroyl phosphate; alpha-D-Glucose; D-Fructose 1,6-bisphosphate; Ethanol; 2-Phospho-D-glycerate; alpha-D-Glucose 6-phosphate; 2,3-Bisphospho-D-glycerate; beta-D-Glucose 6-phosphate; Salicin; 2-(alpha-Hydroxyethyl)thiamine diphosphate; Arbutin; Arbutin 6-phosphate; Salicin 6-phosphate; Enzyme N6-(lipoyl)lysine; Enzyme N6-(dihydrolipoyl)lysine; [Dihydrolipoyllysine-residue acetyltransferase] S-acetyldihydrolipoyllysine

[Modules complete in this genome]
  Glycolysis, core module involving three-carbon compounds (M00002)
  Gluconeogenesis, oxaloacetate => fructose-6P (M00003)
  Glycolysis (Embden-Meyerhof pathway), glucose => pyruvate (M00001)
  Pyruvate oxidation, pyruvate => acetyl-CoA (M00307)

[Related pathways]
  Citrate cycle (TCA cycle); Pentose phosphate pathway; Starch and sucrose metabolism; Pyruvate metabolism; Propanoate metabolism; Carbon fixation by Calvin cycle
